Galactose metabolism in Flexivirga caeni

Class: Carbohydrate metabolism. Proteins placed by automatic annotation (unreviewed entries).

Member: UDP-glucose--hexose-1-phosphate uridylyltransferase (EC 2.7.7.12). Genes: galT (EFY87_02110, A0A3M9MJU3)
  alpha-D-galactose 1-phosphate + UDP-alpha-D-glucose = alpha-D-glucose 1-phosphate + UDP-alpha-D-galactose [RHEA:13989]
Member: UDP-glucose 4-epimerase (EC 5.1.3.2). Genes: galE (EFY87_02045, A0A3M9MIU7)
  UDP-alpha-D-glucose = UDP-alpha-D-galactose [RHEA:22168]
